Regulon: DCAR_016651 targets (part 1 of 2)
Species: Daucus carota
Database: PlantRegMap
Method: promoter scan with the factor's binding motif, no further support

Genes with the motif in their promoter (2614):
DCAR_000127, DCAR_000225, DCAR_000243, DCAR_000288, DCAR_000295, DCAR_000309, DCAR_000312, DCAR_000351, DCAR_000362, DCAR_000377, DCAR_000378, DCAR_000474, DCAR_000476, DCAR_000512, DCAR_000520, DCAR_000546, DCAR_000567, DCAR_000592, DCAR_000603, DCAR_000611, DCAR_000639, DCAR_000640, DCAR_000642, DCAR_000646, DCAR_000662,
DCAR_000668, DCAR_000669, DCAR_000673, DCAR_000699, DCAR_000701, DCAR_000720, DCAR_000726, DCAR_000727, DCAR_000729, DCAR_000731, DCAR_000747, DCAR_000752, DCAR_000753, DCAR_000770, DCAR_000779, DCAR_000781, DCAR_000815, DCAR_000843, DCAR_000858, DCAR_000859, DCAR_000900, DCAR_000943, DCAR_000944, DCAR_000947, DCAR_000953,
DCAR_000961, DCAR_000979, DCAR_000997, DCAR_001021, DCAR_001041, DCAR_001058, DCAR_001125, DCAR_001129, DCAR_001141, DCAR_001150, DCAR_001193, DCAR_001197, DCAR_001198, DCAR_001233, DCAR_001255, DCAR_001294, DCAR_001311, DCAR_001343, DCAR_001359, DCAR_001360, DCAR_001368, DCAR_001388, DCAR_001398, DCAR_001413, DCAR_001434,
DCAR_001449, DCAR_001450, DCAR_001479, DCAR_001481, DCAR_001486, DCAR_001487, DCAR_001509, DCAR_001520, DCAR_001521, DCAR_001522, DCAR_001543, DCAR_001559, DCAR_001580, DCAR_001584, DCAR_001610, DCAR_001621, DCAR_001643, DCAR_001659, DCAR_001673, DCAR_001677, DCAR_001678, DCAR_001720, DCAR_001777, DCAR_001783, DCAR_001789,
DCAR_001819, DCAR_001823, DCAR_001828, DCAR_001853, DCAR_001912, DCAR_001917, DCAR_001920, DCAR_001927, DCAR_001930, DCAR_001938, DCAR_001946, DCAR_001956, DCAR_001959, DCAR_001987, DCAR_002005, DCAR_002012, DCAR_002016, DCAR_002017, DCAR_002024, DCAR_002029, DCAR_002033, DCAR_002039, DCAR_002059, DCAR_002108, DCAR_002112,
DCAR_002114, DCAR_002118, DCAR_002130, DCAR_002153, DCAR_002158, DCAR_002165, DCAR_002179, DCAR_002234, DCAR_002241, DCAR_002272, DCAR_002273, DCAR_002274, DCAR_002293, DCAR_002303, DCAR_002396, DCAR_002397, DCAR_002411, DCAR_002419, DCAR_002420, DCAR_002429, DCAR_002434, DCAR_002445, DCAR_002450, DCAR_002452, DCAR_002455,
DCAR_002457, DCAR_002476, DCAR_002481, DCAR_002484, DCAR_002536, DCAR_002539, DCAR_002557, DCAR_002561, DCAR_002589, DCAR_002593, DCAR_002594, DCAR_002598, DCAR_002612, DCAR_002633, DCAR_002647, DCAR_002668, DCAR_002675, DCAR_002681, DCAR_002693, DCAR_002706, DCAR_002709, DCAR_002712, DCAR_002728, DCAR_002729, DCAR_002735,
DCAR_002737, DCAR_002739, DCAR_002759, DCAR_002788, DCAR_002789, DCAR_002812, DCAR_002821, DCAR_002833, DCAR_002836, DCAR_002837, DCAR_002838, DCAR_002843, DCAR_002844, DCAR_002846, DCAR_002847, DCAR_002852, DCAR_002854, DCAR_002855, DCAR_002865, DCAR_002866, DCAR_002868, DCAR_002875, DCAR_002891, DCAR_002937, DCAR_002944,
DCAR_002945, DCAR_002970, DCAR_002974, DCAR_002975, DCAR_002982, DCAR_002983, DCAR_002984, DCAR_003000, DCAR_003008, DCAR_003011, DCAR_003019, DCAR_003028, DCAR_003048, DCAR_003049, DCAR_003063, DCAR_003079, DCAR_003086, DCAR_003098, DCAR_003115, DCAR_003144, DCAR_003148, DCAR_003149, DCAR_003152, DCAR_003160, DCAR_003195,
DCAR_003227, DCAR_003245, DCAR_003251, DCAR_003267, DCAR_003271, DCAR_003274, DCAR_003282, DCAR_003306, DCAR_003308, DCAR_003316, DCAR_003358, DCAR_003396, DCAR_003414, DCAR_003427, DCAR_003433, DCAR_003435, DCAR_003436, DCAR_003449, DCAR_003472, DCAR_003476, DCAR_003477, DCAR_003499, DCAR_003511, DCAR_003528, DCAR_003534,
DCAR_003545, DCAR_003546, DCAR_003547, DCAR_003549, DCAR_003587, DCAR_003591, DCAR_003593, DCAR_003604, DCAR_003623, DCAR_003628, DCAR_003631, DCAR_003632, DCAR_003641, DCAR_003649, DCAR_003681, DCAR_003685, DCAR_003688, DCAR_003712, DCAR_003713, DCAR_003716, DCAR_003725, DCAR_003726, DCAR_003731, DCAR_003740, DCAR_003771,
DCAR_003804, DCAR_003836, DCAR_003846, DCAR_003849, DCAR_003852, DCAR_003861, DCAR_003862, DCAR_003873, DCAR_003887, DCAR_003905, DCAR_003918, DCAR_003923, DCAR_003925, DCAR_003929, DCAR_003974, DCAR_003979, DCAR_004005, DCAR_004007, DCAR_004039, DCAR_004052, DCAR_004056, DCAR_004064, DCAR_004075, DCAR_004087, DCAR_004090,
DCAR_004117, DCAR_004119, DCAR_004121, DCAR_004172, DCAR_004176, DCAR_004206, DCAR_004223, DCAR_004245, DCAR_004255, DCAR_004283, DCAR_004296, DCAR_004316, DCAR_004334, DCAR_004376, DCAR_004381, DCAR_004409, DCAR_004414, DCAR_004427, DCAR_004435, DCAR_004440, DCAR_004445, DCAR_004489, DCAR_004490, DCAR_004503, DCAR_004525,
DCAR_004528, DCAR_004547, DCAR_004562, DCAR_004564, DCAR_004570, DCAR_004588, DCAR_004593, DCAR_004601, DCAR_004676, DCAR_004679, DCAR_004680, DCAR_004710, DCAR_004720, DCAR_004726, DCAR_004727, DCAR_004741, DCAR_004744, DCAR_004745, DCAR_004749, DCAR_004773, DCAR_004774, DCAR_004794, DCAR_004795, DCAR_004800, DCAR_004829,
DCAR_004844, DCAR_004881, DCAR_004905, DCAR_004911, DCAR_004940, DCAR_004958, DCAR_004989, DCAR_005013, DCAR_005028, DCAR_005030, DCAR_005064, DCAR_005075, DCAR_005095, DCAR_005120, DCAR_005128, DCAR_005131, DCAR_005154, DCAR_005161, DCAR_005163, DCAR_005164, DCAR_005165, DCAR_005174, DCAR_005237, DCAR_005257, DCAR_005258,
DCAR_005275, DCAR_005283, DCAR_005314, DCAR_005321, DCAR_005329, DCAR_005331, DCAR_005332, DCAR_005349, DCAR_005362, DCAR_005366, DCAR_005389, DCAR_005391, DCAR_005393, DCAR_005394, DCAR_005408, DCAR_005411, DCAR_005422, DCAR_005426, DCAR_005448, DCAR_005477, DCAR_005493, DCAR_005500, DCAR_005503, DCAR_005538, DCAR_005580,
DCAR_005595, DCAR_005597, DCAR_005606, DCAR_005607, DCAR_005623, DCAR_005629, DCAR_005631, DCAR_005652, DCAR_005659, DCAR_005664, DCAR_005695, DCAR_005704, DCAR_005709, DCAR_005710, DCAR_005716, DCAR_005728, DCAR_005742, DCAR_005769, DCAR_005772, DCAR_005776, DCAR_005792, DCAR_005799, DCAR_005808, DCAR_005815, DCAR_005850,
DCAR_005852, DCAR_005883, DCAR_005915, DCAR_005917, DCAR_005948, DCAR_005950, DCAR_005989, DCAR_006006, DCAR_006010, DCAR_006023, DCAR_006027, DCAR_006041, DCAR_006045, DCAR_006056, DCAR_006061, DCAR_006073, DCAR_006117, DCAR_006123, DCAR_006129, DCAR_006138, DCAR_006140, DCAR_006145, DCAR_006150, DCAR_006151, DCAR_006168,
DCAR_006171, DCAR_006178, DCAR_006185, DCAR_006199, DCAR_006215, DCAR_006220, DCAR_006253, DCAR_006271, DCAR_006290, DCAR_006296, DCAR_006297, DCAR_006314, DCAR_006316, DCAR_006339, DCAR_006392, DCAR_006395, DCAR_006424, DCAR_006426, DCAR_006427, DCAR_006430, DCAR_006446, DCAR_006447, DCAR_006456, DCAR_006460, DCAR_006475,
DCAR_006480, DCAR_006489, DCAR_006501, DCAR_006515, DCAR_006524, DCAR_006530, DCAR_006544, DCAR_006547, DCAR_006548, DCAR_006550, DCAR_006554, DCAR_006575, DCAR_006586, DCAR_006591, DCAR_006615, DCAR_006640, DCAR_006642, DCAR_006647, DCAR_006652, DCAR_006675, DCAR_006677, DCAR_006683, DCAR_006685, DCAR_006694, DCAR_006699,
DCAR_006743, DCAR_006770, DCAR_006790, DCAR_006793, DCAR_006807, DCAR_006809, DCAR_006811, DCAR_006851, DCAR_006869, DCAR_006872, DCAR_006875, DCAR_006884, DCAR_006901, DCAR_006909, DCAR_006916, DCAR_006917, DCAR_006949, DCAR_006950, DCAR_006959, DCAR_006995, DCAR_006997, DCAR_007000, DCAR_007007, DCAR_007016, DCAR_007019,
DCAR_007035, DCAR_007036, DCAR_007041, DCAR_007056, DCAR_007093, DCAR_007094, DCAR_007095, DCAR_007098, DCAR_007103, DCAR_007111, DCAR_007113, DCAR_007119, DCAR_007140, DCAR_007149, DCAR_007151, DCAR_007169, DCAR_007175, DCAR_007192, DCAR_007199, DCAR_007257, DCAR_007259, DCAR_007262, DCAR_007266, DCAR_007267, DCAR_007277,
DCAR_007278, DCAR_007282, DCAR_007283, DCAR_007302, DCAR_007311, DCAR_007318, DCAR_007320, DCAR_007332, DCAR_007335, DCAR_007353, DCAR_007354, DCAR_007372, DCAR_007373, DCAR_007399, DCAR_007413, DCAR_007415, DCAR_007432, DCAR_007435, DCAR_007447, DCAR_007452, DCAR_007488, DCAR_007513, DCAR_007521, DCAR_007533, DCAR_007560,
DCAR_007562, DCAR_007565, DCAR_007586, DCAR_007590, DCAR_007593, DCAR_007608, DCAR_007615, DCAR_007623, DCAR_007627, DCAR_007633, DCAR_007644, DCAR_007648, DCAR_007654, DCAR_007688, DCAR_007704, DCAR_007710, DCAR_007731, DCAR_007733, DCAR_007775, DCAR_007788, DCAR_007789, DCAR_007791, DCAR_007812, DCAR_007813, DCAR_007818,
DCAR_007830, DCAR_007868, DCAR_007883, DCAR_007907, DCAR_007951, DCAR_007953, DCAR_007960, DCAR_007966, DCAR_007969, DCAR_008001, DCAR_008002, DCAR_008008, DCAR_008012, DCAR_008015, DCAR_008016, DCAR_008017, DCAR_008019, DCAR_008020, DCAR_008023, DCAR_008024, DCAR_008049, DCAR_008051, DCAR_008100, DCAR_008103, DCAR_008109,
DCAR_008129, DCAR_008186, DCAR_008193, DCAR_008203, DCAR_008235, DCAR_008241, DCAR_008244, DCAR_008251, DCAR_008291, DCAR_008292, DCAR_008312, DCAR_008328, DCAR_008351, DCAR_008352, DCAR_008362, DCAR_008391, DCAR_008392, DCAR_008393, DCAR_008395, DCAR_008418, DCAR_008428, DCAR_008446, DCAR_008449, DCAR_008453, DCAR_008462,
DCAR_008463, DCAR_008493, DCAR_008502, DCAR_008503, DCAR_008506, DCAR_008557, DCAR_008562, DCAR_008564, DCAR_008566, DCAR_008569, DCAR_008570, DCAR_008575, DCAR_008596, DCAR_008624, DCAR_008630, DCAR_008640, DCAR_008652, DCAR_008659, DCAR_008663, DCAR_008679, DCAR_008683, DCAR_008709, DCAR_008734, DCAR_008754, DCAR_008758,
DCAR_008761, DCAR_008768, DCAR_008770, DCAR_008781, DCAR_008796, DCAR_008811, DCAR_008817, DCAR_008830, DCAR_008833, DCAR_008845, DCAR_008856, DCAR_008866, DCAR_008876, DCAR_008878, DCAR_008898, DCAR_008902, DCAR_008904, DCAR_008918, DCAR_008923, DCAR_008957, DCAR_008962, DCAR_008967, DCAR_009005, DCAR_009014, DCAR_009022,
DCAR_009033, DCAR_009057, DCAR_009065, DCAR_009066, DCAR_009070, DCAR_009100, DCAR_009105, DCAR_009146, DCAR_009147, DCAR_009150, DCAR_009179, DCAR_009183, DCAR_009185, DCAR_009186, DCAR_009204, DCAR_009224, DCAR_009233, DCAR_009238, DCAR_009249, DCAR_009258, DCAR_009277, DCAR_009278, DCAR_009283, DCAR_009287, DCAR_009290,
DCAR_009291, DCAR_009292, DCAR_009301, DCAR_009321, DCAR_009323, DCAR_009328, DCAR_009334, DCAR_009336, DCAR_009343, DCAR_009356, DCAR_009364, DCAR_009379, DCAR_009384, DCAR_009392, DCAR_009401, DCAR_009410, DCAR_009412, DCAR_009429, DCAR_009430, DCAR_009460, DCAR_009503, DCAR_009548, DCAR_009552, DCAR_009553, DCAR_009557,
DCAR_009561, DCAR_009585, DCAR_009589, DCAR_009593, DCAR_009594, DCAR_009607, DCAR_009619, DCAR_009655, DCAR_009656, DCAR_009658, DCAR_009664, DCAR_009675, DCAR_009688, DCAR_009691, DCAR_009695, DCAR_009697, DCAR_009698, DCAR_009737, DCAR_009738, DCAR_009753, DCAR_009756, DCAR_009759, DCAR_009784, DCAR_009789, DCAR_009790,
DCAR_009812, DCAR_009840, DCAR_009842, DCAR_009843, DCAR_009854, DCAR_009859, DCAR_009862, DCAR_009873, DCAR_009874, DCAR_009876, DCAR_009891, DCAR_009904, DCAR_009909, DCAR_009911, DCAR_009913, DCAR_009938, DCAR_009942, DCAR_009943, DCAR_009947, DCAR_009950, DCAR_009951, DCAR_009955, DCAR_009975, DCAR_009986, DCAR_010000,
DCAR_010013, DCAR_010016, DCAR_010024, DCAR_010027, DCAR_010053, DCAR_010062, DCAR_010068, DCAR_010077, DCAR_010082, DCAR_010085, DCAR_010088, DCAR_010095, DCAR_010096, DCAR_010107, DCAR_010126, DCAR_010175, DCAR_010206, DCAR_010210, DCAR_010211, DCAR_010255, DCAR_010290, DCAR_010301, DCAR_010321, DCAR_010326, DCAR_010340,
DCAR_010346, DCAR_010367, DCAR_010401, DCAR_010402, DCAR_010415, DCAR_010427, DCAR_010440, DCAR_010454, DCAR_010493, DCAR_010499, DCAR_010506, DCAR_010542, DCAR_010545, DCAR_010547, DCAR_010555, DCAR_010578, DCAR_010580, DCAR_010582, DCAR_010589, DCAR_010636, DCAR_010660, DCAR_010663, DCAR_010665, DCAR_010679, DCAR_010685,
DCAR_010689, DCAR_010701, DCAR_010734, DCAR_010744, DCAR_010766, DCAR_010771, DCAR_010778, DCAR_010822, DCAR_010827, DCAR_010828, DCAR_010829, DCAR_010870, DCAR_010872, DCAR_010876, DCAR_010893, DCAR_010895, DCAR_010904, DCAR_010907, DCAR_010920, DCAR_010934, DCAR_010953, DCAR_010961, DCAR_010971, DCAR_010977, DCAR_010985,
DCAR_011007, DCAR_011043, DCAR_011044, DCAR_011045, DCAR_011051, DCAR_011052, DCAR_011081, DCAR_011116, DCAR_011128, DCAR_011153, DCAR_011156, DCAR_011166, DCAR_011167, DCAR_011170, DCAR_011189, DCAR_011190, DCAR_011209, DCAR_011219, DCAR_011222, DCAR_011240, DCAR_011242, DCAR_011261, DCAR_011277, DCAR_011295, DCAR_011309,
DCAR_011311, DCAR_011316, DCAR_011326, DCAR_011342, DCAR_011348, DCAR_011381, DCAR_011385, DCAR_011403, DCAR_011423, DCAR_011437, DCAR_011441, DCAR_011450, DCAR_011478, DCAR_011531, DCAR_011561, DCAR_011564, DCAR_011587, DCAR_011592, DCAR_011593, DCAR_011623, DCAR_011625, DCAR_011630, DCAR_011646, DCAR_011668, DCAR_011692,
DCAR_011707, DCAR_011731, DCAR_011732, DCAR_011737, DCAR_011744, DCAR_011745, DCAR_011747, DCAR_011763, DCAR_011788, DCAR_011790, DCAR_011793, DCAR_011795, DCAR_011797, DCAR_011806, DCAR_011811, DCAR_011812, DCAR_011813, DCAR_011818, DCAR_011831, DCAR_011834, DCAR_011843, DCAR_011845, DCAR_011867, DCAR_011868, DCAR_011870,
DCAR_011872, DCAR_011878, DCAR_011879, DCAR_011886, DCAR_011898, DCAR_011920, DCAR_011926, DCAR_011949, DCAR_011963, DCAR_011988, DCAR_011994, DCAR_012006, DCAR_012021, DCAR_012040, DCAR_012046, DCAR_012054, DCAR_012056, DCAR_012070, DCAR_012089, DCAR_012131, DCAR_012181, DCAR_012188, DCAR_012210, DCAR_012222, DCAR_012232,
DCAR_012239, DCAR_012256, DCAR_012257, DCAR_012269, DCAR_012280, DCAR_012283, DCAR_012284, DCAR_012286, DCAR_012298, DCAR_012354, DCAR_012357, DCAR_012360, DCAR_012366, DCAR_012390, DCAR_012420, DCAR_012432, DCAR_012464, DCAR_012472, DCAR_012485, DCAR_012486, DCAR_012496, DCAR_012507, DCAR_012515, DCAR_012528, DCAR_012529,
DCAR_012650, DCAR_012666, DCAR_012673, DCAR_012691, DCAR_012708, DCAR_012711, DCAR_012721, DCAR_012730, DCAR_012734, DCAR_012746, DCAR_012749, DCAR_012771, DCAR_012787, DCAR_012789, DCAR_012791, DCAR_012792, DCAR_012794, DCAR_012798, DCAR_012802, DCAR_012805, DCAR_012812, DCAR_012822, DCAR_012827, DCAR_012832, DCAR_012839,
DCAR_012844, DCAR_012860, DCAR_012870, DCAR_012874, DCAR_012907, DCAR_012909, DCAR_012918, DCAR_012919, DCAR_012922, DCAR_012926, DCAR_012934, DCAR_012935, DCAR_012939, DCAR_012957, DCAR_012975, DCAR_012999, DCAR_013006, DCAR_013026, DCAR_013048, DCAR_013050, DCAR_013058, DCAR_013065, DCAR_013071, DCAR_013076, DCAR_013082,
DCAR_013094, DCAR_013117, DCAR_013128, DCAR_013135, DCAR_013143, DCAR_013144, DCAR_013157, DCAR_013159, DCAR_013162, DCAR_013168, DCAR_013172, DCAR_013177, DCAR_013187, DCAR_013188, DCAR_013190, DCAR_013192, DCAR_013194, DCAR_013196, DCAR_013198, DCAR_013207, DCAR_013231, DCAR_013248, DCAR_013249, DCAR_013251, DCAR_013278,
DCAR_013290, DCAR_013326, DCAR_013343, DCAR_013347, DCAR_013353, DCAR_013364, DCAR_013373, DCAR_013375, DCAR_013394, DCAR_013395, DCAR_013411, DCAR_013412, DCAR_013427, DCAR_013437, DCAR_013439, DCAR_013440, DCAR_013450, DCAR_013451, DCAR_013453, DCAR_013467, DCAR_013474, DCAR_013476, DCAR_013477, DCAR_013523, DCAR_013545,
DCAR_013576, DCAR_013579, DCAR_013580, DCAR_013596, DCAR_013604, DCAR_013614, DCAR_013618, DCAR_013624, DCAR_013628, DCAR_013638, DCAR_013658, DCAR_013683, DCAR_013704, DCAR_013705, DCAR_013706, DCAR_013713, DCAR_013737, DCAR_013763, DCAR_013784, DCAR_013789, DCAR_013797, DCAR_013800, DCAR_013802, DCAR_013812, DCAR_013822,
DCAR_013836, DCAR_013841, DCAR_013843, DCAR_013850, DCAR_013852, DCAR_013856, DCAR_013859, DCAR_013863, DCAR_013876, DCAR_013883, DCAR_013885, DCAR_013895, DCAR_013898, DCAR_013912, DCAR_013922, DCAR_013937, DCAR_013942, DCAR_013945, DCAR_013962, DCAR_013967, DCAR_013977, DCAR_013978, DCAR_013979, DCAR_013994, DCAR_014004,
DCAR_014012, DCAR_014052, DCAR_014056, DCAR_014060, DCAR_014074, DCAR_014077, DCAR_014092, DCAR_014094, DCAR_014109, DCAR_014117, DCAR_014124, DCAR_014128, DCAR_014130, DCAR_014163, DCAR_014174, DCAR_014176, DCAR_014203, DCAR_014206, DCAR_014208, DCAR_014213, DCAR_014231, DCAR_014233, DCAR_014235, DCAR_014271, DCAR_014278,
DCAR_014281, DCAR_014282, DCAR_014289, DCAR_014290, DCAR_014300, DCAR_014322, DCAR_014323, DCAR_014348, DCAR_014371, DCAR_014375, DCAR_014381, DCAR_014423, DCAR_014428, DCAR_014432, DCAR_014433, DCAR_014443, DCAR_014445, DCAR_014446, DCAR_014462, DCAR_014472, DCAR_014478, DCAR_014497, DCAR_014500, DCAR_014506, DCAR_014515,
DCAR_014517, DCAR_014522, DCAR_014528, DCAR_014555, DCAR_014561, DCAR_014575, DCAR_014578, DCAR_014582, DCAR_014586, DCAR_014612, DCAR_014662, DCAR_014665, DCAR_014668, DCAR_014715, DCAR_014726, DCAR_014742, DCAR_014751, DCAR_014777, DCAR_014785, DCAR_014792, DCAR_014801, DCAR_014804, DCAR_014827, DCAR_014847, DCAR_014851,
DCAR_014894, DCAR_014895, DCAR_014898, DCAR_014906, DCAR_014910, DCAR_014917, DCAR_014924, DCAR_014932, DCAR_014947, DCAR_014948, DCAR_014960, DCAR_014964, DCAR_014979, DCAR_014989, DCAR_014999, DCAR_015011, DCAR_015012, DCAR_015027, DCAR_015045, DCAR_015049, DCAR_015061, DCAR_015079, DCAR_015087, DCAR_015098, DCAR_015108,
DCAR_015120, DCAR_015125, DCAR_015164, DCAR_015180, DCAR_015215, DCAR_015229, DCAR_015239, DCAR_015244, DCAR_015258, DCAR_015260, DCAR_015262, DCAR_015303, DCAR_015323, DCAR_015327, DCAR_015337, DCAR_015403, DCAR_015458, DCAR_015472, DCAR_015479, DCAR_015484, DCAR_015486, DCAR_015488, DCAR_015496, DCAR_015514, DCAR_015538,
DCAR_015542, DCAR_015549, DCAR_015551, DCAR_015553, DCAR_015566, DCAR_015609, DCAR_015623, DCAR_015650, DCAR_015664, DCAR_015668, DCAR_015669, DCAR_015673, DCAR_015727, DCAR_015750, DCAR_015761, DCAR_015775, DCAR_015826, DCAR_015852, DCAR_015877, DCAR_015909, DCAR_015915, DCAR_015932, DCAR_015996, DCAR_016034, DCAR_016051,
DCAR_016064, DCAR_016082, DCAR_016090, DCAR_016106, DCAR_016113, DCAR_016118, DCAR_016121, DCAR_016124, DCAR_016130, DCAR_016150, DCAR_016157, DCAR_016169, DCAR_016189, DCAR_016219, DCAR_016229, DCAR_016230, DCAR_016231, DCAR_016243, DCAR_016245, DCAR_016271, DCAR_016283, DCAR_016285, DCAR_016310, DCAR_016324, DCAR_016338
